NAD Metabolism in Treponema primitia ZAS 2
Subsystem of EMBL GEMs Treponema primitia ZAS 2, a genome-scale metabolic model of Treponema primitia ZAS 2. It holds 5 reactions and 4 genes.
The model file names no subsystems; reactions are grouped by the subsystem or pathway that their identifiers have in BiGG, VMH, KEGG or MetaCyc, so a group may be only a fragment of its pathway.

1. Nicotinate-mononucleotide adenylyltransferase, EC 6.3.5.1
   ATP + Deamino-NAD+ + L-Glutamine + H2O -> AMP + L-Glutamate + H+ + NAD+ + Diphosphate  (cytosol)
   Genes: WP_015708740.1

2. Nicotinamide ribonucleotide phosphohydrolase, EC 3.1.3.5
   H2O + NMN -> Phosphate + N Ribosylnicotinamide C11H15N2O5  (cytosol)
   Genes: WP_015707399.1 or WP_015707434.1

3. Purine nucleoside phosphorylase, EC 2.4.2.1
   Phosphate + N Ribosylnicotinamide C11H15N2O5 <-> H+ + Nicotinamide + Alpha-D-Ribose 1-phosphate  (cytosol)
   Genes: WP_015709135.1

4. Nicotinate D-ribonucleotide synthase (ATP), EC 2.7.1.173
   ATP + Nicotinate D-ribonucleoside -> ADP + H+ + Nicotinate D-ribonucleotide  (cytosol)

5. 5'-nucleotidase, EC 3.1.3.5
   H2O + Nicotinate D-ribonucleotide -> Phosphate + Nicotinate D-ribonucleoside  (cytosol)
   Genes: WP_015707399.1 or WP_015707434.1

Genes: WP_015708740.1, WP_015707399.1, WP_015707434.1, WP_015709135.1